External stimuli response > symbiont > lipid biosynthesis > palmitoyl-ACP thioesterase (FatM)
Oryza sativa Kitaake, MapMan bin assignment (PLAZA 5.0)

Identifier: 26.10.3.1
Parent bin: External stimuli response > symbiont > lipid biosynthesis

Genes assigned to this bin (1):
- OsKitaake01g180600
